1-deoxy-D-xylulose 5-phosphate biosynthesis in Bradyrhizobium huanghuaihaiense

Class: Metabolic intermediate biosynthesis. Proteins placed by automatic annotation (unreviewed entries).

Sub-pathway: 1-deoxy-D-xylulose 5-phosphate from D-glyceraldehyde 3-phosphate and pyruvate
Step 1 of 1: 1-deoxy-D-xylulose-5-phosphate synthase (EC 2.2.1.7). Genes: dxs (IQ16_06324, A0A562R4H7)
  D-glyceraldehyde 3-phosphate + pyruvate + H(+) = 1-deoxy-D-xylulose 5-phosphate + CO2 [RHEA:12605]
